Organism: Allobosea vaviloviae. Proteins placed by automatic annotation (unreviewed entries).

Other members. Genes: AE618_11565 (A0A0N1F435), BHK69_04785 (A0A1D7TXN7)

Pathway: S-adenosyl-L-methionine biosynthesis (amino-acid biosynthesis) in Allobosea vaviloviae.
